Coenzyme A biosynthesis in Porphyromonas asaccharolytica DSM 20707

Class: Cofactor biosynthesis. Proteins placed by automatic annotation (unreviewed entries).

Sub-pathway: CoA from (R)-pantothenate
Step 1 of 5: pantothenate kinase (EC 2.7.1.33). Genes: coaX (Poras_1627, F4KP29)
  (R)-pantothenate + ATP = (R)-4'-phosphopantothenate + ADP + H(+) [RHEA:16373]
Step 3 of 5: phosphopantothenoylcysteine decarboxylase (EC 4.1.1.36); phosphopantothenate--cysteine ligase (CTP) (EC 6.3.2.5). Genes: coaBC (Poras_0539, F4KNT4)
  N-[(R)-4-phosphopantothenoyl]-L-cysteine + H(+) = (R)-4'-phosphopantetheine + CO2 [RHEA:16793]
  (R)-4'-phosphopantothenate + L-cysteine + CTP = N-[(R)-4-phosphopantothenoyl]-L-cysteine + CMP + diphosphate + H(+) [RHEA:19397]
Step 4 of 5: pantetheine-phosphate adenylyltransferase (EC 2.7.7.3). Genes: coaD (Poras_1500, F4KNC2)
  (R)-4'-phosphopantetheine + ATP + H(+) = 3'-dephospho-CoA + diphosphate [RHEA:19801]
Step 5 of 5: dephospho-CoA kinase (EC 2.7.1.24). Genes: coaE (Poras_0548, F4KNU3)
  3'-dephospho-CoA + ATP = ADP + CoA + H(+) [RHEA:18245]
